Organism: Oryza sativa Kitaake
Source: MapMan bin assignment (PLAZA 5.0)

Acyl-CoA:diacylglycerol acyltransferase activities (5):
OsKitaake02g308600, OsKitaake05g027500, OsKitaake05g064900, OsKitaake06g138900, OsKitaake06g188300

Phospholipid:diacylglycerol acyltransferase activities (1):
OsKitaake09g117200

MapMan bin: Lipid metabolism > glycerolipid biosynthesis > triacylglycerol
Identifier: 5.2.3
Parent bin: Lipid metabolism > glycerolipid biosynthesis
Child terms with annotated genes: Lipid metabolism > glycerolipid biosynthesis > triacylglycerol > acyl-CoA:diacylglycerol acyltransferase activities (5); Lipid metabolism > glycerolipid biosynthesis > triacylglycerol > phospholipid:diacylglycerol acyltransferase activities (1)
